Organism: Klebsiella indica. Proteins placed by automatic annotation (unreviewed entries).

Member: glycerol-3-phosphate dehydrogenase [NAD(P)(+)] (EC 1.1.1.94); glycerol-3-phosphate dehydrogenase (NAD(+)) (EC 1.1.1.8). Genes: gpsA (FE839_11560, A0A5R9LIJ3)
  sn-glycerol 3-phosphate + NAD(+) = dihydroxyacetone phosphate + NADH + H(+) [RHEA:11092]
  sn-glycerol 3-phosphate + NADP(+) = dihydroxyacetone phosphate + NADPH + H(+) [RHEA:11096]

Pathway: glycerophospholipid metabolism (membrane lipid metabolism) in Klebsiella indica.
